# Chromatin organisation > DNA methylation > RNA-directed DNA methylation (RdDM) pathway > DNA methylation accessory complex (DDR) > component DRD1

Organism: Gossypium hirsutum
Source: MapMan bin assignment (PLAZA 5.0)

Genes assigned to this bin (4):
Gohir.A12G042200, Gohir.A13G032200, Gohir.D12G030100, Gohir.D13G030500

Identifier: 12.5.1.14.1
Parent bin: Chromatin organisation > DNA methylation > RNA-directed DNA methylation (RdDM) pathway > DNA methylation accessory complex (DDR)
